Methylglyoxal degradation in Zeimonas arvi

Class: Secondary metabolite metabolism. Proteins placed by automatic annotation (unreviewed entries).

Sub-pathway: (R)-lactate from methylglyoxal
Step 1 of 2: lactoylglutathione lyase (EC 4.4.1.5). Genes: gloA (FHP08_02075, A0A5C8P4D5)
  (R)-S-lactoylglutathione = methylglyoxal + glutathione [RHEA:19069]
Step 2 of 2: hydroxyacylglutathione hydrolase (EC 3.1.2.6). Genes: gloB (FHP08_16145, A0A5C8NRS1)
  an S-(2-hydroxyacyl)glutathione + H2O = a 2-hydroxy carboxylate + glutathione + H(+) [RHEA:21864]
